Organism: Brassica oleracea
Source: PlantRegMap
Method: promoter motif matches that lie in conserved elements or pass the FunTFBS conservation filter

Targets with a functional binding site (FunTFBS) (67):
LOC106292779, LOC106295042, LOC106295375, LOC106295394, LOC106295396, LOC106295889, LOC106298201, LOC106298231, LOC106299277, LOC106300774, LOC106301038, LOC106301112, LOC106301466, LOC106304471, LOC106306443, LOC106307224, LOC106307643, LOC106307843, LOC106308315, LOC106309271, LOC106309796, LOC106309860, LOC106310236, LOC106310445, LOC106312381,
LOC106312865, LOC106313542, LOC106313615, LOC106313738, LOC106315111, LOC106315826, LOC106317478, LOC106318154, LOC106319222, LOC106320465, LOC106320838, LOC106321172, LOC106323938, LOC106324275, LOC106324795, LOC106325097, LOC106325315, LOC106326686, LOC106326961, LOC106327288, LOC106328448, LOC106328920, LOC106330006, LOC106331058, LOC106331139,
LOC106331840, LOC106331847, LOC106331994, LOC106333180, LOC106336023, LOC106336092, LOC106336118, LOC106336869, LOC106337528, LOC106337587, LOC106339249, LOC106339606, LOC106340054, LOC106340599, LOC106341839, LOC106341949, LOC106342516

Targets with a motif in a conserved element (455):
LOC106292460, LOC106292506, LOC106292544, LOC106292666, LOC106292702, LOC106292806, LOC106292925, LOC106293122, LOC106293271, LOC106293382, LOC106293463, LOC106293492, LOC106293733, LOC106293810, LOC106293820, LOC106294420, LOC106294469, LOC106294472, LOC106294473, LOC106294485, LOC106294656, LOC106294739, LOC106294749, LOC106294752, LOC106294889,
LOC106294911, LOC106295294, LOC106295360, LOC106295380, LOC106295678, LOC106295713, LOC106295813, LOC106295921, LOC106295924, LOC106295967, LOC106296047, LOC106296097, LOC106296236, LOC106296265, LOC106296377, LOC106296384, LOC106296407, LOC106296420, LOC106296440, LOC106296556, LOC106296616, LOC106296803, LOC106296914, LOC106296937, LOC106296977,
LOC106297099, LOC106297109, LOC106297490, LOC106297545, LOC106297766, LOC106297767, LOC106297968, LOC106298152, LOC106298345, LOC106298590, LOC106298853, LOC106299095, LOC106299103, LOC106299113, LOC106299280, LOC106299403, LOC106299601, LOC106299639, LOC106299797, LOC106299931, LOC106299949, LOC106299978, LOC106299980, LOC106300034, LOC106300209,
LOC106300375, LOC106300400, LOC106300440, LOC106300449, LOC106300510, LOC106300556, LOC106300671, LOC106300682, LOC106300710, LOC106300736, LOC106300750, LOC106301212, LOC106301270, LOC106301458, LOC106301596, LOC106302058, LOC106302116, LOC106302259, LOC106302356, LOC106302724, LOC106303469, LOC106303498, LOC106303566, LOC106303648, LOC106303729,
LOC106303824, LOC106303920, LOC106304159, LOC106304264, LOC106304284, LOC106304611, LOC106305485, LOC106305593, LOC106305636, LOC106305723, LOC106305817, LOC106305844, LOC106306155, LOC106306181, LOC106306191, LOC106306290, LOC106306343, LOC106306503, LOC106306562, LOC106306623, LOC106306844, LOC106306846, LOC106306931, LOC106307020, LOC106307036,
LOC106307120, LOC106307258, LOC106307545, LOC106307570, LOC106307618, LOC106307776, LOC106307830, LOC106307865, LOC106307925, LOC106307928, LOC106308131, LOC106308139, LOC106308194, LOC106308200, LOC106308345, LOC106308425, LOC106308700, LOC106309277, LOC106309369, LOC106309388, LOC106309688, LOC106309710, LOC106310015, LOC106310391, LOC106310554,
LOC106310613, LOC106310663, LOC106310690, LOC106310856, LOC106310969, LOC106311081, LOC106311155, LOC106311170, LOC106311392, LOC106311455, LOC106311519, LOC106311593, LOC106311605, LOC106311693, LOC106311784, LOC106311804, LOC106311920, LOC106312000, LOC106312081, LOC106312090, LOC106312146, LOC106312228, LOC106312248, LOC106312252, LOC106312502,
LOC106312561, LOC106312653, LOC106312660, LOC106312716, LOC106312747, LOC106312795, LOC106312801, LOC106312814, LOC106312831, LOC106312832, LOC106312921, LOC106312966, LOC106313280, LOC106313316, LOC106313370, LOC106313432, LOC106313440, LOC106313567, LOC106313594, LOC106313783, LOC106313933, LOC106314070, LOC106314255, LOC106314387, LOC106314388,
LOC106314499, LOC106314500, LOC106315061, LOC106315318, LOC106315401, LOC106315689, LOC106315702, LOC106316094, LOC106316179, LOC106316195, LOC106316233, LOC106316248, LOC106316315, LOC106316361, LOC106316412, LOC106316753, LOC106316894, LOC106316979, LOC106317141, LOC106317301, LOC106317356, LOC106317461, LOC106317559, LOC106317985, LOC106318041,
LOC106318096, LOC106318179, LOC106318191, LOC106318193, LOC106318199, LOC106318208, LOC106318220, LOC106318371, LOC106318481, LOC106318512, LOC106318525, LOC106318526, LOC106318530, LOC106318589, LOC106318599, LOC106318604, LOC106318606, LOC106318624, LOC106318653, LOC106318686, LOC106318764, LOC106318765, LOC106318882, LOC106319008, LOC106319054,
LOC106319096, LOC106319132, LOC106319229, LOC106319389, LOC106319412, LOC106319499, LOC106319598, LOC106319737, LOC106319945, LOC106320017, LOC106320391, LOC106320460, LOC106320733, LOC106320798, LOC106320876, LOC106320877, LOC106320878, LOC106321004, LOC106321006, LOC106321015, LOC106321319, LOC106321488, LOC106321764, LOC106321827, LOC106322364,
LOC106322498, LOC106322500, LOC106322601, LOC106322718, LOC106322764, LOC106322886, LOC106322893, LOC106322914, LOC106323157, LOC106323674, LOC106324552, LOC106324606, LOC106324771, LOC106324787, LOC106324793, LOC106324888, LOC106324913, LOC106324933, LOC106325212, LOC106325245, LOC106325370, LOC106325385, LOC106325619, LOC106325744, LOC106326014,
LOC106326280, LOC106326342, LOC106326444, LOC106326451, LOC106326455, LOC106326579, LOC106326743, LOC106326757, LOC106326930, LOC106326953, LOC106326967, LOC106326997, LOC106327014, LOC106327191, LOC106327495, LOC106327709, LOC106327879, LOC106328039, LOC106328058, LOC106328121, LOC106328216, LOC106328320, LOC106328321, LOC106328484, LOC106328542,
LOC106328725, LOC106328760, LOC106329202, LOC106329203, LOC106329320, LOC106329637, LOC106329874, LOC106329953, LOC106330067, LOC106330320, LOC106330452, LOC106330495, LOC106330758, LOC106330821, LOC106330828, LOC106331042, LOC106331243, LOC106331258, LOC106331271, LOC106331276, LOC106331374, LOC106331375, LOC106332208, LOC106332668, LOC106332689,
LOC106332897, LOC106333152, LOC106333164, LOC106333725, LOC106333726, LOC106334131, LOC106334140, LOC106334206, LOC106334215, LOC106334536, LOC106334666, LOC106334900, LOC106334936, LOC106334962, LOC106335282, LOC106335369, LOC106335494, LOC106335543, LOC106335641, LOC106335671, LOC106335699, LOC106335822, LOC106335937, LOC106336206, LOC106336297,
LOC106336301, LOC106336350, LOC106336351, LOC106336357, LOC106336562, LOC106336565, LOC106336587, LOC106336753, LOC106336900, LOC106336974, LOC106337048, LOC106337232, LOC106337338, LOC106337346, LOC106337354, LOC106337377, LOC106337454, LOC106337484, LOC106337657, LOC106338022, LOC106339501, LOC106340151, LOC106340573, LOC106340618, LOC106340665,
LOC106340760, LOC106340774, LOC106340870, LOC106340881, LOC106341455, LOC106341590, LOC106341747, LOC106341842, LOC106341973, LOC106341977, LOC106341990, LOC106342039, LOC106342153, LOC106342167, LOC106342231, LOC106342321, LOC106342322, LOC106342398, LOC106342414, LOC106342466, LOC106342504, LOC106342558, LOC106342575, LOC106342588, LOC106342634,
LOC106342828, LOC106342862, LOC106343061, LOC106343156, LOC106343283, LOC106343324, LOC106343389, LOC106343398, LOC106343473, LOC106343493, LOC106343503, LOC106343536, LOC106343920, LOC106343926, LOC106343937, LOC106343979, LOC106344053, LOC106344288, LOC106344637, LOC106344658, LOC106344835, LOC106345027, nad4, orf113a, rps12,
TRNAF-GAA, TRNAL-AAG, TRNAN-GUU, TRNAP-AGG, TRNAV-CAC

Regulon: LOC106333307 targets
Product: protein ODORANT1
